Clusters of the STRING functional association network
Organism: Rhodobacter capsulatus SB 1003

Mixed, incl. RNA polymerase sigma factor 70, region 4 type 2, and HWE histidine kinase: ADE84463.1, rpoE, bfr, ADE84679.1, ADE84898.1, ADE86018.1, ADE86019.1, ADE86020.1, ADE86021.1, ADE86022.1, ADE86024.1
RNA polymerase sigma factor 70, region 4 type 2, and HWE histidine kinase: ADE86018.1, ADE86019.1, ADE86020.1, ADE86021.1, ADE86022.1
Mixed, incl. Sigma factor antagonist activity, and Sigma-70, region 4: ADE84463.1, rpoE, bfr, ADE84679.1, ADE84898.1
Mixed, incl. AI-2E family transporter, and Sodium:sulfate symporter transmembrane region: ADE86012.1, ADE86013.1, ADE86014.1, ADE86015.1, ADE86016.1
Mixed, incl. Short-chain fatty acyl coenzyme A regulators, C-terminal, and CheY-like superfamily: ADE86323.1, ADE86324.1, ADE86325.1, ADE86326.1, ADE86327.1
Mixed, incl. Protein of unknown function DUF1127, and Helix_turn_helix, Lux Regulon: ADE85250.1, ADE85252.1, ADE85253.1, ADE85641.1, ADE85642.1
Mixed, incl. Inositol monophosphatase-like, and PmbA/TldA metallopeptidase domain 1: ADE83816.1, ADE83817.1, ADE83818.1, ADE83819.1, ADE83820.1, ADE83824.1, cysQ, suhB, tldD, ADE86840.1, ADE86841.1, ADE86842.1
Inositol monophosphatase-like, and Recombinase: ADE83819.1, cysQ, suhB, ADE86840.1, ADE86841.1, ADE86842.1
Mixed, incl. PmbA/TldA metallopeptidase domain 1, and Protein of unknown function DUF2125: ADE83816.1, ADE83817.1, ADE83818.1, ADE83820.1, ADE83824.1, tldD
Mixed, incl. TRAP transporter solute receptor DctP, and TRAP transporter large membrane protein DctM: ADE85119.1, dctQ1, dctM1, dctP1, glnA2, ADE85124.1, ADE85125.1, dctQ2, dctM2, dctP2, ADE86148.1, ADE86149.1, ADE86150.1, bglX, ADE86152.1, ADE86380.1, dctM3, dctQ3, dctP3, dctS3, dctR3, ADE86751.1, ADE86752.1
Mixed, incl. TRAP transporter solute receptor DctP, and TRAP transporter large membrane protein DctM: ADE85119.1, dctQ1, dctM1, dctP1, glnA2, ADE85124.1, ADE85125.1, dctQ2, dctM2, dctP2, ADE86380.1, dctM3, dctQ3, dctP3, dctS3, dctR3, ADE86751.1, ADE86752.1
Mixed, incl. Uracil DNA N-glycosylase activity, and TRAP transporter solute receptor DctP: dctM3, dctQ3, dctP3, dctS3, dctR3, ADE86751.1, ADE86752.1
Mixed, incl. Iron-type alcohol dehydrogenase-like, and Tripartite ATP-independent periplasmic transporter complex: ADE85119.1, dctQ1, dctM1, dctP1, glnA2, ADE85124.1, ADE85125.1
Mixed, incl. Dihydroneopterin aldolase, and Glycoside hydrolase, family 3, N-terminal: ADE86148.1, ADE86149.1, ADE86150.1, bglX, ADE86152.1
Mostly uncharacterized, incl. Bacterial microcompartment, and ALTTAQ repeat: ADE84339.1, cowN, ADE84395.1, ADE84396.1, ADE84397.1, ADE84398.1, ADE84399.1, ADE84400.1, ADE84401.1, ADE84402.1, srfB, ADE84404.1, ADE84405.1, ADE84406.1, ADE84407.1, ADE84934.1, ADE84935.1, ADE84936.1, ADE85168.1, ADE85812.1, ADE85813.1, ADE85814.1, ADE85816.1, ADE85927.1, ADE85928.1, pflA1, ADE85930.1, adhE, ADE85932.1, eutN, ADE85934.1, eutJ, pduA1, pduB, pduA2, adh2, ADE85942.1, ADE85943.1
Mixed, incl. ALTTAQ repeat, and ABC transporter, lipoprotein release, LolD-like: ADE84395.1, ADE84396.1, ADE84397.1, ADE84398.1, ADE84399.1, ADE84400.1, ADE84401.1, ADE84402.1, srfB, ADE84404.1, ADE84405.1, ADE84406.1, ADE84407.1, ADE84934.1, ADE84935.1, ADE84936.1, ADE85812.1, ADE85813.1, ADE85814.1, ADE85816.1
Mostly uncharacterized, incl. ALTTAQ repeat, and Peptidase S1, PA clan, chymotrypsin-like fold: ADE84395.1, ADE84396.1, ADE84397.1, ADE84398.1, ADE84399.1, ADE84400.1, ADE84401.1, ADE84402.1, srfB, ADE84404.1, ADE84405.1, ADE84406.1, ADE84407.1
Mixed, incl. Peptidase S1, PA clan, chymotrypsin-like fold, and Secondary metabolite biosynthetic process: ADE84397.1, ADE84398.1, ADE84399.1, ADE84400.1, ADE84402.1, srfB, ADE84404.1, ADE84405.1
Mixed, incl. ALTTAQ repeat, and Protein glycosylation: ADE84934.1, ADE84935.1, ADE84936.1, ADE85812.1, ADE85813.1, ADE85814.1, ADE85816.1
Mixed, incl. Bacterial microcompartment, and Ethanolamine metabolic process: ADE84339.1, cowN, ADE85168.1, ADE85927.1, ADE85928.1, pflA1, ADE85930.1, adhE, ADE85932.1, eutN, ADE85934.1, eutJ, pduA1, pduB, pduA2, adh2, ADE85942.1, ADE85943.1
Bacterial microcompartment, and Ethanolamine metabolic process: pflA1, ADE85930.1, adhE, ADE85932.1, eutN, ADE85934.1, eutJ, pduA1, pduB, pduA2, adh2
Bacterial microcompartment, and SHS2 domain inserted in FtsA: ADE85932.1, eutN, eutJ, pduA1, pduB
Mixed, incl. Ribonucleoside-triphosphate reductase activity, and Photoreceptor activity: ADE87063.1, ADE87064.1, ADE87065.1, nrdD, ADE87067.1, ADE87068.1
Mixed, incl. Aldehyde catabolic process, and Nitrogen utilization: ntaB, ADE84177.1, ADE84202.1, ADE84476.1, kynU, ADE84479.1, ADE85218.1, ADE85219.1, ocd, ADE85221.1, ADE85222.1, ADE85223.1, ADE85224.1, ADE85225.1, ADE85229.1, ADE85231.1, ADE85232.1, nahG, ADE86963.1, ADE87098.1, phnX, ADE87100.1, ADE87101.1
Mixed, incl. Tryptophan metabolism, and Naphthalene degradation: ntaB, ADE84177.1, ADE84202.1, ADE84476.1, kynU, ADE84479.1, nahG, ADE86963.1, ADE87098.1, phnX, ADE87100.1, ADE87101.1
Mixed, incl. Naphthalene degradation, and Flavin reductase like domain: ntaB, ADE84202.1, nahG, ADE87098.1, phnX, ADE87100.1, ADE87101.1
Mostly uncharacterized, incl. TGS domain, and mRNA processing: gppA, recO, ADE87033.1, era, rnc, lepB, acpS, ADE87038.1, pdxJ, ADE87040.1, spoT
Mixed, incl. Alpha/beta hydrolase fold-3, and Quinolinate metabolic process: ADE84177.1, ADE84476.1, kynU, ADE84479.1, ADE86963.1
Mixed, incl. Aldehyde catabolic process, and YjgF/YER057c/UK114 family: ADE85218.1, ADE85219.1, ocd, ADE85221.1, ADE85222.1, ADE85223.1, ADE85224.1, ADE85225.1, ADE85229.1, ADE85231.1, ADE85232.1
Mixed, incl. NADH binding, and YjgF/YER057c/UK114 family: ADE85218.1, ADE85219.1, ocd, ADE85221.1, ADE85222.1
Mixed, incl. Nitrogen fixation, and Nitrogen metabolism: nifB1, nifK, nifD, nifH1, anfH, anfD, anfG, anfK, anfO, ADE84355.1, ADE84356.1, ADE85964.1, ADE85965.1, nifH2, ADE85967.1, ADE86986.1, ADE86987.1, ADE86988.1, ADE86989.1, nifB2, nifW, ADE86997.1, ADE86998.1, fdxB, ADE87000.1, ADE87001.1, nifX, nifN, nifE, ADE87005.1, rnfF, rseC, fdxN, fdxC, norV, rnfA, rnfB, rnfC, rnfD, rnfG, rnfE, rnfH, ADE87019.1, ADE87134.1, ADE87135.1, thcD
Mixed, incl. mRNA processing, and K Homology domain, type 2: recO, ADE87033.1, era, rnc, lepB, pdxJ
Nitrogenase activity, and Nitrogen fixation: nifB1, nifK, nifD, nifH1, anfH, anfD, anfG, anfK, ADE85964.1, ADE85965.1, nifH2, ADE86986.1, ADE86987.1, ADE86988.1, ADE86989.1, nifB2, nifW, ADE86997.1, ADE86998.1, fdxB, ADE87000.1, ADE87001.1, nifX, nifN, nifE
Nitrogen fixation, and Armadillo-type fold: ADE86986.1, ADE86987.1, ADE86988.1, ADE86989.1, nifB2, nifW, ADE86997.1, ADE86998.1, fdxB, ADE87000.1, ADE87001.1, nifX, nifN, nifE
Mixed, incl. Nitrogenase component 1, conserved site, and Dinitrogenase iron-molybdenum cofactor: nifW, ADE86998.1, fdxB, ADE87001.1, nifX, nifN, nifE
Mixed, incl. Armadillo-type fold, and Dinitrogenase iron-molybdenum cofactor: ADE86986.1, ADE86987.1, ADE86988.1, ADE86989.1, nifB2
Carbonyl sulfide nitrogenase activity, and Nitrogenase complex: nifB1, nifK, nifD, nifH1, anfH, anfD, anfG, anfK, ADE85964.1, ADE85965.1, nifH2
Carbonyl sulfide nitrogenase activity: nifK, nifD, nifH1, anfD, anfG, anfK
Mixed, incl. Electron transport, and Peroxiredoxin-5-like: ADE87005.1, rnfF, rseC, fdxN, fdxC, norV, rnfA, rnfB, rnfC, rnfD, rnfG, rnfE, rnfH, ADE87019.1, ADE87134.1, ADE87135.1, thcD
Nitrogen fixation, and Protein flavinylation: rnfF, rseC, fdxN, fdxC, rnfA, rnfB, rnfC, rnfD, rnfG, rnfE, rnfH
